One subsystem of EMBL GEMs Paenibacillus popilliae ATCC 14706, a genome-scale metabolic model of Paenibacillus popilliae ATCC 14706: 5 reactions and 4 genes.
The model file names no subsystems; reactions are grouped by the subsystem or pathway that their identifiers have in BiGG, VMH, KEGG or MetaCyc, so a group may be only a fragment of its pathway.

1. Acetaldehyde dehydrogenase (acetylating), EC 1.2.1.10
   Acetaldehyde + Coenzyme A + Nicotinamide adenine dinucleotide <-> Acetyl-CoA + H+ + Nicotinamide adenine dinucleotide - reduced  (cytosol)
   Genes: WP_042228947.1

2. Acetate kinase, EC 2.7.2.15
   Acetate + ATP <-> Acetyl phosphate + ADP  (cytosol)
   Genes: WP_006285446.1

3. D-lactate dehydrogenase, EC 1.1.1.28
   D-Lactate + Nicotinamide adenine dinucleotide <-> H+ + Nicotinamide adenine dinucleotide - reduced + Pyruvate  (cytosol)
   Genes: WP_006285586.1

4. Pyruvate formate lyase, EC 2.3.1.54
   Coenzyme A + Pyruvate -> Acetyl-CoA + Formate  (cytosol)
   Genes: WP_042228948.1

5. Pyruvate synthase
   Coenzyme A + 2 Flavodoxin semi oxidized + Pyruvate -> Acetyl-CoA + CO2 + 2 Flavodoxin reduced + H+  (cytosol)

Genes: WP_042228947.1, WP_006285446.1, WP_006285586.1, WP_042228948.1

Subsystem: Pyruvate metabolism